Organism: Solanum lycopersicum
Source: PlantRegMap
Method: promoter scan with the factor's binding motif, no further support

Genes with the motif in their promoter (394):
Solyc02g090530.2, Solyc01g016530.1, Solyc06g069270.1, Solyc11g045050.1, Solyc01g016890.1, Solyc04g049370.1, Solyc07g062880.2, Solyc09g010400.2, Solyc07g019470.1, Solyc08g079210.1, CAB1B, Solyc08g036620.2, Solyc10g080800.1, Solyc05g010480.2, Solyc09g031750.2, Solyc05g008460.2, Solyc12g044800.1, Solyc06g075820.1, Solyc09g014840.1, Solyc02g083750.1, Solyc06g069240.1, Solyc02g085530.1, Solyc00g050020.1, Solyc03g115080.2, Solyc12g006320.1,
Solyc11g009030.1, Solyc04g039950.2, Solyc03g114220.1, Solyc12g017290.1, Solyc08g075220.2, Solyc04g082910.1, Solyc02g089780.2, Solyc10g055380.1, Solyc04g072380.2, Solyc06g005390.1, Solyc11g027730.1, Solyc08g060820.1, Solyc06g075990.2, Solyc01g088310.2, Solyc12g038840.1, Solyc01g066290.2, Solyc03g058660.1, Solyc12g096820.1, Solyc10g055210.1, Solyc12g062880.1, Solyc06g035820.1, Solyc12g013810.1, Solyc01g007920.2, Solyc08g014190.2, Solyc09g006000.2,
Solyc02g071040.2, Solyc03g058370.1, Solyc04g077650.2, Solyc02g061740.1, Solyc01g017710.1, Solyc00g249200.1, Solyc10g050610.1, Solyc10g079350.1, Solyc09g015800.1, Solyc01g067040.1, Solyc04g054570.1, Solyc09g097960.2, Solyc04g082810.2, Solyc00g147570.2, Solyc08g066760.2, Solyc10g055090.1, Solyc11g040050.1, Solyc08g007850.1, Solyc07g008390.1, Solyc09g082960.1, Solyc06g060310.2, Solyc07g032090.2, Solyc08g042100.2, Solyc08g079010.1, Solyc04g047730.1,
Solyc08g048470.1, Solyc07g019640.1, Solyc12g019880.1, Solyc03g096780.1, Solyc02g088710.2, Solyc01g090330.1, Solyc10g008270.2, Solyc07g042670.1, Solyc12g013490.1, Solyc12g038780.1, Solyc02g078790.2, Solyc06g083040.2, Solyc01g059740.1, Solyc05g012820.1, Solyc05g050140.1, Solyc00g041200.1, Solyc01g100450.1, Solyc08g067330.1, Solyc04g054630.1, Solyc00g125260.1, Solyc06g069190.2, Solyc02g055480.1, Solyc04g014540.1, Solyc04g054730.2, Solyc08g067580.1,
Solyc11g013010.1, Solyc03g122020.2, Solyc03g097380.2, Solyc04g074730.1, Solyc12g042090.1, Solyc03g058530.1, Solyc10g005710.1, Solyc08g007160.2, Solyc04g017970.1, Solyc12g077490.1, SUS4, Solyc01g109920.2, AGO4A, Solyc01g105780.2, Solyc12g056610.1, Solyc03g095880.1, Solyc07g055840.2, Solyc06g065600.1, Solyc05g006320.2, Solyc01g065570.2, Solyc06g048590.2, Solyc06g072740.1, Solyc09g018320.1, Solyc02g031720.1, CO3,
Solyc08g075610.1, Solyc06g066180.2, Solyc06g053900.2, Solyc08g082400.1, Solyc12g096390.1, Solyc11g043150.1, Solyc05g014970.2, Solyc00g280110.1, Solyc01g091650.2, Solyc01g020310.1, Solyc01g099820.2, Solyc05g018270.1, Solyc03g121950.2, Solyc01g056710.1, Solyc07g042750.2, Solyc05g018800.1, Solyc06g075980.2, Solyc11g011500.1, Solyc12g008680.1, Solyc04g077240.2, Solyc01g057210.2, Solyc05g015230.1, EXPB2, Solyc05g050900.2, Solyc02g089170.2,
Solyc03g096400.1, Solyc03g120940.2, Solyc03g082730.1, Solyc01g017640.1, Solyc02g071770.2, Solyc06g005970.2, Solyc09g030400.1, Solyc00g007910.1, Solyc04g072310.2, PE1, Solyc07g062060.2, Solyc07g018110.1, Solyc04g007740.1, CAS1, Solyc06g069770.2, Solyc01g010030.2, Solyc01g011170.1, Solyc06g052000.1, Solyc08g029270.1, Solyc10g080810.1, Solyc11g072890.1, Solyc03g080100.2, Solyc01g006330.2, Solyc04g074090.2, Solyc03g117040.2,
Solyc12g038160.1, Solyc01g049990.1, Solyc08g065460.1, Solyc11g027690.1, NTH1, CPT7, Solyc01g008380.1, Solyc00g039290.1, Solyc01g088550.2, Solyc02g030180.1, Solyc02g062020.2, Solyc11g011590.1, Solyc00g104740.1, Solyc01g099660.2, Solyc09g074560.2, Solyc12g019780.1, Solyc07g040940.2, Solyc12g088060.1, Solyc08g075510.2, LHCP, Solyc10g080200.1, Solyc01g106280.2, Solyc01g090670.2, Solyc01g094240.2, Solyc03g095830.1,
Solyc00g007930.1, Solyc03g065110.1, Solyc00g127540.1, Solyc12g042680.1, TH1, Solyc08g075210.1, Solyc01g009870.2, Solyc01g017810.1, Solyc01g090410.2, Solyc10g006670.1, Solyc07g061890.1, Solyc06g066460.2, Solyc01g091270.2, Solyc12g056820.1, Solyc02g085010.1, Solyc01g007100.2, Solyc09g061950.1, Solyc09g090500.2, Solyc04g009080.1, Solyc01g099720.2, Solyc01g111480.1, Solyc11g044270.1, Solyc12g056140.1, Solyc00g105750.1, Solyc04g080500.2,
Solyc05g052630.2, Solyc00g028530.1, Solyc09g008110.1, Solyc11g071830.1, Solyc09g008310.2, Solyc08g045770.1, Solyc06g043270.1, TH2, Solyc07g020950.1, Solyc01g016860.1, Solyc07g040820.1, Solyc03g111250.2, Solyc10g051310.1, Solyc10g079840.1, Solyc06g074170.2, Solyc08g062430.1, Solyc01g098280.2, Solyc10g053890.1, Solyc04g024430.2, Solyc02g068080.2, Solyc11g065620.1, Solyc03g111830.2, Solyc00g028540.1, Solyc10g045240.1, Solyc01g087120.2,
Solyc10g079290.1, Solyc03g007140.2, Solyc10g018230.1, Solyc12g077460.1, Solyc00g154480.1, Solyc12g042930.1, Solyc01g017980.1, Solyc09g064790.2, Solyc04g015230.1, Solyc00g268310.1, Solyc09g008980.1, Solyc01g080360.2, Solyc03g007870.2, Solyc12g027600.1, Solyc08g075780.2, Solyc02g072260.2, Solyc12g027480.1, Solyc08g062520.2, Solyc00g110070.1, Solyc03g122200.1, Solyc02g088660.2, Solyc05g047610.2, Solyc04g018110.1, Solyc02g014320.1, Solyc11g044760.1,
Solyc06g051540.2, Solyc11g039440.1, Solyc03g119300.2, Solyc01g010410.2, Solyc04g072730.1, Solyc03g117770.2, Solyc03g046360.1, Solyc01g060350.1, CYP736A1, Solyc10g049970.1, Solyc11g064760.1, Solyc07g017250.2, Solyc03g118140.2, Solyc10g076340.1, Solyc03g034070.1, Solyc10g008660.1, Solyc05g016210.1, Solyc02g030250.2, Solyc02g093350.2, Solyc08g074610.1, Solyc08g005370.1, Solyc07g005250.1, Solyc01g088420.2, Solyc02g092200.2, Solyc08g079220.1,
Solyc06g066600.2, Solyc02g032450.2, Solyc06g073500.2, Solyc01g017590.1, H2B-2, Solyc05g007960.2, Solyc12g017360.1, Solyc11g017090.1, Solyc03g065120.1, Solyc04g050180.2, Solyc09g018850.2, Solyc11g008290.1, Solyc03g117120.2, Solyc08g066250.2, Solyc04g079590.2, Solyc09g082630.2, Solyc04g080080.2, Solyc05g016020.1, Solyc02g066820.1, Solyc03g033910.1, Solyc04g080850.2, Solyc12g049650.1, Solyc03g033510.2, Solyc04g056580.2, Solyc10g044770.1,
Solyc08g067380.1, PAL2, Solyc09g010410.2, Solyc02g071790.1, Solyc09g057770.1, Solyc11g066400.1, Solyc08g005300.1, Solyc06g075760.1, Solyc07g044930.2, Solyc05g006520.2, Solyc03g094160.2, Solyc03g121700.2, Solyc10g050880.1, Solyc12g042630.1, Solyc03g096340.1, Solyc11g006100.1, Solyc12g055690.1, Solyc08g005870.1, Solyc08g082440.2, Solyc04g080810.2, Solyc12g070200.1, Solyc01g105360.2, Solyc08g013740.2, Solyc01g056590.1, Solyc03g005940.2,
Solyc03g114670.2, Solyc01g108110.2, AN34, Solyc11g065930.1, Solyc04g074460.1, Solyc05g007280.2, Solyc12g036110.1, Solyc12g077660.1, Solyc01g074040.1, Solyc10g055610.1, Solyc08g041940.1, Solyc12g095750.1, Solyc01g057250.1, Solyc01g017830.1, Solyc03g114770.2, TPS17, Solyc11g043180.1, Solyc12g087970.1, CAC, Solyc10g051080.1, Solyc10g055740.1, Solyc03g071770.1, Solyc01g094390.2, Solyc02g014700.1, Solyc01g009090.2,
Solyc09g066120.2, Solyc04g064850.2, Solyc07g032350.1, Solyc12g013560.1, Solyc03g051680.1, Solyc08g016750.2, Solyc06g016750.2, Solyc04g012090.1, Solyc06g024340.1, Solyc05g050550.2, Solyc03g098530.1, Solyc08g065950.1, Solyc07g066110.1, Solyc10g049560.1, Solyc11g040300.1, Solyc07g007110.2, Solyc04g056330.1, Solyc05g023620.1, Solyc03g114290.2

Regulon: LAT61 targets
Transcription factor gene: Solyc12g089040.1
Product: mature anther-specific protein LAT61
